Protoporphyrin-IX biosynthesis in Fluviicoccus keumensis

Class: Porphyrin-containing compound metabolism. Proteins placed by automatic annotation (unreviewed entries).

Sub-pathway: 5-aminolevulinate from L-glutamyl-tRNA(Glu)
Step 1 of 2: glutamyl-tRNA reductase (EC 1.2.1.70). Genes: hemA (EV700_1586, A0A4Q7ZAS0)
  (S)-4-amino-5-oxopentanoate + tRNA(Glu) + NADP(+) = L-glutamyl-tRNA(Glu) + NADPH + H(+) [RHEA:12344]
Step 2 of 2: glutamate-1-semialdehyde 2,1-aminomutase (EC 5.4.3.8). Genes: hemL (EV700_1511, A0A4Q7Z9D3)
  (S)-4-amino-5-oxopentanoate = 5-aminolevulinate [RHEA:14265]

Sub-pathway: coproporphyrinogen-III from 5-aminolevulinate
Step 1 of 4: porphobilinogen synthase (EC 4.2.1.24). Genes: EV700_0915 (A0A4V6MG15)
  2 5-aminolevulinate = porphobilinogen + 2 H2O + H(+) [RHEA:24064]
Step 2 of 4: hydroxymethylbilane synthase (EC 2.5.1.61). Genes: hemC (EV700_0770, A0A4Q7ZCR0)
  4 porphobilinogen + H2O = hydroxymethylbilane + 4 NH4(+) [RHEA:13185]
Step 3 of 4: uroporphyrinogen-III synthase (EC 4.2.1.75). Genes: EV700_0769 (A0A4Q7ZB21)
  hydroxymethylbilane = uroporphyrinogen III + H2O [RHEA:18965]
Step 4 of 4: uroporphyrinogen decarboxylase (EC 4.1.1.37). Genes: hemE (EV700_0424, A0A4Q7ZA56)
  uroporphyrinogen III + 4 H(+) = coproporphyrinogen III + 4 CO2 [RHEA:19865]

Sub-pathway: protoporphyrinogen-IX from coproporphyrinogen-III (AdoMet route)
Step 1 of 1: coproporphyrinogen dehydrogenase (EC 1.3.98.3). Genes: EV700_2942 (A0A4Q7YJP3)
  coproporphyrinogen III + 2 S-adenosyl-L-methionine = protoporphyrinogen IX + 2 5'-deoxyadenosine + 2 L-methionine + 2 CO2 [RHEA:15425]

Sub-pathway: protoporphyrinogen-IX from coproporphyrinogen-III (O2 route)
Step 1 of 1: coproporphyrinogen oxidase (EC 1.3.3.3). Genes: hemF (EV700_2597, A0A4Q7YLS2)
  coproporphyrinogen III + O2 + 2 H(+) = protoporphyrinogen IX + 2 CO2 + 2 H2O [RHEA:18257]

Sub-pathway: protoporphyrin-IX from protoporphyrinogen-IX
Step 1 of 1. Genes: EV700_1514 (A0A4Q7ZB11)
  protoporphyrinogen IX + 3 A = protoporphyrin IX + 3 AH2 [RHEA:62000]
